Organism: Alteromonas aestuariivivens. Proteins placed by automatic annotation (unreviewed entries).

Sub-pathway: sulfite from sulfate
Step 1 of 3: sulfate adenylyltransferase (EC 2.7.7.4). Genes: cysD (DXV75_11335, A0A3D8M6A8), cysN (DXV75_11320, A0A3D8M6L9)
  sulfate + ATP + H(+) = adenosine 5'-phosphosulfate + diphosphate [RHEA:18133]
Step 2 of 3: adenylyl-sulfate kinase (EC 2.7.1.25). Genes: cysC (DXV75_11330, A0A3D8M6T9)
  adenosine 5'-phosphosulfate + ATP = 3'-phosphoadenylyl sulfate + ADP + H(+) [RHEA:24152]
Step 3 of 3: phosphoadenylyl-sulfate reductase (thioredoxin) (EC 1.8.4.8). Genes: cysH (DXV75_16305, A0A3D8M302)
  [thioredoxin]-disulfide + sulfite + adenosine 3',5'-bisphosphate + 2 H(+) = [thioredoxin]-dithiol + 3'-phosphoadenylyl sulfate [RHEA:11724]

Sub-pathway: hydrogen sulfide from sulfite (NADPH route)
Step 1 of 1: assimilatory sulfite reductase (NADPH) (EC 1.8.1.2). Genes: DXV75_16295 (A0A3D8M2V8), cysI (DXV75_16300, A0A3D8M338)
  hydrogen sulfide + 3 NADP(+) + 3 H2O = sulfite + 3 NADPH + 4 H(+) [RHEA:13801]

Pathway: hydrogen sulfide biosynthesis (sulfur metabolism) in Alteromonas aestuariivivens.
